L-isoleucine biosynthesis in Flavobacterium sufflavum

Class: Amino-acid biosynthesis. Proteins placed by automatic annotation (unreviewed entries).

Sub-pathway: 2-oxobutanoate from L-threonine
Step 1 of 1: threonine ammonia-lyase (EC 4.3.1.19). Genes: ilvA (EOD40_07920, A0A3S2XFI0)
  L-threonine = 2-oxobutanoate + NH4(+) [RHEA:22108]

Sub-pathway: L-isoleucine from 2-oxobutanoate
Step 1 of 4: acetolactate synthase (EC 2.2.1.6). Genes: ilvB (EOD40_10785, A0A437KSY4), ilvN (EOD40_10780, A0A437KSZ2)
  2 pyruvate + H(+) = (2S)-2-acetolactate + CO2 [RHEA:25249]
Step 3 of 4: dihydroxy-acid dehydratase (EC 4.2.1.9). Genes: ilvD (EOD40_09675, A0A437KWG6)
  (2R)-2,3-dihydroxy-3-methylbutanoate = 3-methyl-2-oxobutanoate + H2O [RHEA:24809]
  (2R,3R)-2,3-dihydroxy-3-methylpentanoate = (S)-3-methyl-2-oxopentanoate + H2O [RHEA:27694]
Step 3 of 4: dihydroxy-acid dehydratase (EC 4.2.1.9). Genes: ilvD (EOD40_10790, A0A437KT13)
  (2R,3R)-2,3-dihydroxy-3-methylpentanoate = (S)-3-methyl-2-oxopentanoate + H2O [RHEA:27694]
  (2R)-2,3-dihydroxy-3-methylbutanoate = 3-methyl-2-oxobutanoate + H2O [RHEA:24809]
Step 4 of 4: branched-chain-amino-acid transaminase (EC 2.6.1.42). Genes: EOD40_06460 (A0A3S2U3S5)
  L-leucine + 2-oxoglutarate = 4-methyl-2-oxopentanoate + L-glutamate [RHEA:18321]
  L-valine + 2-oxoglutarate = 3-methyl-2-oxobutanoate + L-glutamate [RHEA:24813]
  L-isoleucine + 2-oxoglutarate = (S)-3-methyl-2-oxopentanoate + L-glutamate [RHEA:24801]

Not placed at a step:
Other members. Genes: EOD40_10775 (A0A3S2U1I6)
